Organism: Achromobacter pulmonis. Proteins placed by automatic annotation (unreviewed entries).

Sub-pathway: CDP-diacylglycerol from sn-glycerol 3-phosphate
Step 3 of 3: phosphatidate cytidylyltransferase (EC 2.7.7.41). Genes: C1I89_00985 (A0A2N8KNF5), cdsA (LMG26788_00771, A0A6S7CH74)
  a 1,2-diacyl-sn-glycero-3-phosphate + CTP + H(+) = a CDP-1,2-diacyl-sn-glycerol + diphosphate [RHEA:16229]

Pathway: CDP-diacylglycerol biosynthesis (phospholipid metabolism) in Achromobacter pulmonis.
